Photosynthesis > photophosphorylation > photosystem II > photosynthetic acclimation > acclimation factor activities > acclimation factor (MPH2)
Digitaria exilis, MapMan bin assignment (PLAZA 5.0)

Identifier: 1.1.1.5.5.1
Parent bin: Photosynthesis > photophosphorylation > photosystem II > photosynthetic acclimation > acclimation factor activities

Genes assigned to this bin (2):
- Dexi4A01G0022870
- Dexi4B01G0022350
